Oxidoreductases: acting on the CH-CH group of donors (EC 1.3) in the metabolic network rhea_CHICK of Gallus gallus (Chicken)

- Delta(14)-sterol reductase: NADP(+) + 4,4-dimethyl-5alpha-cholesta-8,24-dien-3beta-ol <=> NADPH + H(+) + 4,4-dimethyl-5alpha-cholesta-8,14,24-trien-3beta-ol [generic compartment 1]. Genes: LBR. EC 1.3.1.70
- succinate dehydrogenase: a ubiquinone + succinate <=> a ubiquinol + fumarate [generic compartment 1]. Genes: SDHA. EC 1.3.5.1
- enoyl-[acyl-carrier-protein] reductase (NADPH, Re-specific): a (2E)-enoyl-[ACP] + NADPH <=> a 2,3-saturated acyl-[ACP] + NADP(+) [generic compartment 1]. Genes: FAS. EC 1.3.1.39
- succinate dehydrogenase: succinate + a quinone <=> a quinol + fumarate [generic compartment 1]. Genes: SDHB. EC 1.3.5.1
- Delta(14)-sterol reductase: NADP(+) + 4,4-dimethyl-5alpha-cholest-8-en-3beta-ol <=> NADPH + 4,4-dimethyl-8,14-cholestadien-3beta-ol + H(+) [generic compartment 1]. Genes: LBR. EC 1.3.1.70
